Pathway: Pentose phosphate pathway - Salinarchaeum sp. Harcht-Bsk1
KEGG pathway sali00030
Organism: Salinarchaeum sp. Harcht-Bsk1 (Prokaryotes > Archaea > Methanobacteriota > Salinarchaeum)
The steps and any description are KEGG's general ones. This genome's genes are matched to them by orthology.
Class: Metabolism > Carbohydrate metabolism

[Pentose phosphate pathway, oxidative phase, glucose-6P => ribulose-5P (module M00006, complete in this genome)]
1) beta-D-Glucose 6-phosphate => D-Glucono-1,5-lactone 6-phosphate. beta-D-Glucose 6-phosphate + NAD+ <=> D-Glucono-1,5-lactone 6-phosphate + NADH + H+ (R10907, EC 1.1.1.388). Catalysed by NAD+ dependent glucose-6-phosphate dehydrogenase: L593_05140, L593_11535.
2) D-Glucono-1,5-lactone 6-phosphate => 6-Phospho-D-gluconate. D-Glucono-1,5-lactone 6-phosphate + H2O <=> 6-Phospho-D-gluconate (R02035, EC 3.1.1.31). Catalysed by 6-phosphogluconolactonase: L593_06425.
3) 6-Phospho-D-gluconate => D-Ribulose 5-phosphate. 6-Phospho-D-gluconate + NADP+ <=> D-Ribulose 5-phosphate + CO2 + NADPH + H+ (R01528, EC 1.1.1.44). Catalysed by 6-phosphogluconate dehydrogenase: L593_00450. Alternatively: 6-Phospho-D-gluconate + NAD+ <=> D-Ribulose 5-phosphate + CO2 + NADH + H+ (R10221, EC 1.1.1.343). Catalysed by 6-phosphogluconate dehydrogenase: L593_00450.

[Semi-phosphorylative Entner-Doudoroff pathway, gluconate => glycerate-3P (module M00308, complete in this genome)]
1) D-Gluconic acid => 2-Dehydro-3-deoxy-D-gluconate. D-Gluconic acid <=> 2-Dehydro-3-deoxy-D-gluconate + H2O (R01538, EC 4.2.1.140). Catalysed by gluconate/galactonate dehydratase: L593_03520, L593_07320.
2) 2-Dehydro-3-deoxy-D-gluconate => 2-Dehydro-3-deoxy-6-phospho-D-gluconate. ATP + 2-Dehydro-3-deoxy-D-gluconate <=> ADP + 2-Dehydro-3-deoxy-6-phospho-D-gluconate (R01541, EC 2.7.1.178). Catalysed by 2-dehydro-3-deoxyglucono/galactono-kinase: L593_03800, L593_14085.
3) 2-Dehydro-3-deoxy-6-phospho-D-gluconate <=> D-Glyceraldehyde 3-phosphate + Pyruvate (R05605, EC 4.1.2.14, 4.1.2.55). Catalysed by 2-dehydro-3-deoxy-phosphogluconate/2-dehydro-3-deoxy-6-phosphogalactonate aldolase: L593_03535.
4) D-Glyceraldehyde 3-phosphate => 3-Phospho-D-glyceroyl phosphate. D-Glyceraldehyde 3-phosphate + Orthophosphate + NAD+ <=> 3-Phospho-D-glyceroyl phosphate + NADH + H+ (R01061, EC 1.2.1.12, 1.2.1.59). Catalysed by glyceraldehyde 3-phosphate dehydrogenase (phosphorylating): L593_02150; glyceraldehyde-3-phosphate dehydrogenase (NAD(P)+) (phosphorylating): L593_02145. Alternatively: D-Glyceraldehyde 3-phosphate + Orthophosphate + NADP+ <=> 3-Phospho-D-glyceroyl phosphate + NADPH + H+ (R01063, EC 1.2.1.59). Catalysed by glyceraldehyde-3-phosphate dehydrogenase (NAD(P)+) (phosphorylating): L593_02145.
5) 3-Phospho-D-glyceroyl phosphate => 3-Phospho-D-glycerate. ATP + 3-Phospho-D-glycerate <=> ADP + 3-Phospho-D-glyceroyl phosphate (R01512, EC 2.7.2.3). Catalysed by phosphoglycerate kinase: pgk (L593_02155).

[Pentose phosphate pathway (Pentose phosphate cycle) (module M00004, partly present)]
1) beta-D-Glucose 6-phosphate => D-Glucono-1,5-lactone 6-phosphate. Reaction R10907 (L593_05140, L593_11535), as in step 1 of module M00006.
2) D-Glucono-1,5-lactone 6-phosphate => 6-Phospho-D-gluconate. Reaction R02035 (L593_06425), as in step 2 of module M00006.
3) 6-Phospho-D-gluconate => D-Ribulose 5-phosphate. Reaction R01528 (L593_00450), as in step 3 of module M00006. Alternatively: Reaction R10221 (L593_00450), as in step 3 of module M00006.
4) D-Ribulose 5-phosphate <=> D-Xylulose 5-phosphate. Reaction R01529. No gene is listed for this step.
5) From the product of step 3: D-Ribulose 5-phosphate <=> D-Ribose 5-phosphate. D-Ribose 5-phosphate <=> D-Ribulose 5-phosphate (R01056, EC 5.3.1.6). Catalysed by ribose 5-phosphate isomerase A: L593_08625.
6) D-Ribose 5-phosphate + D-Xylulose 5-phosphate <=> Sedoheptulose 7-phosphate + D-Glyceraldehyde 3-phosphate. Reaction R01641. No gene is listed for this step.
7) Sedoheptulose 7-phosphate + D-Glyceraldehyde 3-phosphate <=> D-Erythrose 4-phosphate + D-Fructose 6-phosphate. Reaction R08575. No gene is listed for this step.
8) D-Erythrose 4-phosphate + D-Xylulose 5-phosphate <=> D-Fructose 6-phosphate + D-Glyceraldehyde 3-phosphate. Reaction R01067. No gene is listed for this step.
9) D-Fructose 6-phosphate <=> alpha-D-Glucose 6-phosphate. alpha-D-Glucose 6-phosphate <=> D-Fructose 6-phosphate (R13199, EC 5.3.1.9). Catalysed by glucose-6-phosphate isomerase: L593_13185.
10) alpha-D-Glucose 6-phosphate <=> beta-D-Glucose 6-phosphate (R02739, EC 5.3.1.9). Catalysed by glucose-6-phosphate isomerase: L593_13185.

[Further reactions]
  D-Fructose 1,6-bisphosphate <=> D-Glyceraldehyde 3-phosphate. D-Fructose 1,6-bisphosphate <=> Glycerone phosphate + D-Glyceraldehyde 3-phosphate (R01068, EC 4.1.2.13). Catalysed by fructose-bisphosphate aldolase, class I: L593_00755; fructose-bisphosphate aldolase / 2-amino-3,7-dideoxy-D-threo-hept-6-ulosonate synthase: L593_00075.
  D-Ribose 5-phosphate <=> 5-Phospho-alpha-D-ribose 1-diphosphate. ATP + D-Ribose 5-phosphate <=> AMP + 5-Phospho-alpha-D-ribose 1-diphosphate (R01049, EC 2.7.6.1). Catalysed by ribose-phosphate pyrophosphokinase: L593_07265.
  D-Fructose 1,6-bisphosphate => D-Fructose 6-phosphate. D-Fructose 1,6-bisphosphate + H2O <=> D-Fructose 6-phosphate + Orthophosphate (R00762, EC 3.1.3.11). Catalysed by fructose-1,6-bisphosphatase I: L593_13015.
  alpha-D-Glucose 6-phosphate <=> beta-D-Fructose 6-phosphate (R02740, EC 5.3.1.9). Catalysed by glucose-6-phosphate isomerase: L593_13185.
  D-Glycerate => 2-Phospho-D-glycerate. D-Glycerate + ATP <=> 2-Phospho-D-glycerate + ADP (R08572, EC 2.7.1.165). Catalysed by glycerate 2-kinase: L593_08705.
  D-Glucose => D-Glucono-1,5-lactone. D-Glucose + Quinone <=> D-Glucono-1,5-lactone + Hydroquinone (R00305, EC 1.1.5.9). Catalysed by glucose dehydrogenase: L593_09535.
  D-Ribose <=> D-Ribose 5-phosphate. ATP + D-Ribose <=> ADP + D-Ribose 5-phosphate (R01051, EC 2.7.1.15). Catalysed by ribokinase: L593_04470.
  alpha-D-Ribose 1-phosphate <=> D-Ribose 5-phosphate (R01057, EC 5.4.2.2, 5.4.2.7). Catalysed by phosphomannomutase / phosphoglucomutase: L593_08850; phosphopentomutase: L593_13375.
  2-Deoxy-D-ribose 1-phosphate <=> 2-Deoxy-D-ribose 5-phosphate (R02749, EC 5.4.2.7). Catalysed by phosphopentomutase: L593_13375.
  2-Deoxy-D-ribose 5-phosphate <=> D-Glyceraldehyde 3-phosphate. 2-Deoxy-D-ribose 5-phosphate <=> D-Glyceraldehyde 3-phosphate + Acetaldehyde (R01066, EC 4.1.2.4). Catalysed by deoxyribose-phosphate aldolase: L593_12755.
  Deoxyribose <=> 2-Deoxy-D-ribose 5-phosphate. 2-Deoxy-D-ribose 5-phosphate + ADP <=> Deoxyribose + ATP (R02750, EC 2.7.1.15). Catalysed by ribokinase: L593_04470.
  alpha-D-Ribose 1-phosphate => D-Ribose 1,5-bisphosphate. alpha-D-Ribose 1-phosphate + ATP <=> D-Ribose 1,5-bisphosphate + ADP (R13089, EC 2.7.1.239). Catalysed by alpha-D-ribose-1-phosphate 5-kinase (ATP): L593_02525.

[Other genes on the map]
  L593_00670: theronine dehydrogenase-like Zn-dependent dehydrogenase [K22969; EC 1.1.1.47]
  L593_11675: alcohol dehydrogenase GroES domain-containing protein [K22969; EC 1.1.1.47]

[Modules complete in this genome]
  PRPP biosynthesis, ribose-5P => PRPP (M00005)
  Pentose phosphate pathway, oxidative phase, glucose-6P => ribulose-5P (M00006)
  Semi-phosphorylative Entner-Doudoroff pathway, gluconate => glycerate-3P (M00308)
